Organism: Rattus norvegicus (translated from human by orthology)
Evidence: text mining, prediction, high-throughput screens or automatic expansion of pathway diagrams; not curated as such by hand

Text-mined or predicted regulation:
- Transcription factors without a cited paper, each regulates transcription of [this gene product]: Gata2 [PAZAR, DoRothEA confidence D]

Target: Lipn
Identifier: A0A0G2K430